2-oxoisovalerate decarboxylation to isobutanoyl-CoA

Organism: Camptotheca acuminata
Source: CacuminataCyc enzyme list, placed on PMN pathways by enzyme name (computationally predicted pathway/genome database)

Reaction steps:
1. 3-methyl-2-oxobutanoate + a [BCAA dehydrogenase E2 protein] N6-lipoyl-L-lysine + H+ => an [apo BCAA dehydrogenase E2 protein] N6-S-[2-methylpropanoyl]dihydrolipoyl-L-lysine + CO2 (EC 1.2.4.4; 1.2.4.4-RXN)
   enzyme: 3-methyl-2-oxobutanoate dehydrogenase, encoded by CACGENE15785, CACGENE19152, CACGENE19843, CACGENE02000, CACGENE22406, CACGENE24233
   follows step 3
2. an [apo BCAA dehydrogenase E2 protein] N6-S-[2-methylpropanoyl]dihydrolipoyl-L-lysine + coenzyme A => isobutanoyl-CoA + an [apo BCAA dehydrogenase E2 protein] N6-dihydrolipoyl-L-lysine (EC 2.3.1.168; 2.3.1.168-RXN)
   enzyme: dihydrolipoyllysine-residue (2-methylpropanoyl)transferase, encoded by CACGENE17026
3. an [apo BCAA dehydrogenase E2 protein] N6-dihydrolipoyl-L-lysine + NAD+ <=> a [BCAA dehydrogenase E2 protein] N6-lipoyl-L-lysine + NADH + H+ (EC 1.8.1.4; RXN-7719)
   enzyme: dihydrolipoamide dehydrogenase, encoded by CACGENE08739, CACGENE27315, CACGENE16989, CACGENE02000, CACGENE24233

Genes (10): CACGENE15785, CACGENE19152, CACGENE19843, CACGENE02000, CACGENE22406, CACGENE24233, CACGENE17026, CACGENE08739, CACGENE27315, CACGENE16989

Identifier: PWY-5046
Synonyms: branched-chain α-keto acid dehydrogenase system; branched-chain α-keto acid dehydrogenase complex; branched-chain 2-oxo acid dehydrogenase complex; branched-chain 2-oxo acid dehydrogenase system
Pathway class: Respiration
Evidence in the reference record: computational

Summary (from the reference record of this pathway):
General information: Branched-chain α-keto acid dehydrogenase, also known as BCKDH, is a mitochondrial multienzyme complex that catalyzes the oxidative decarboxylation of branched-chain α-keto acids, which are the result of the deamination of branched-chain amino acids, such as L-leucine, L-isoleucine and L-valine (see superpathway of leucine, valine, and isoleucine biosynthesis). BCKDH is composed of three catalytic units: (i) a branched-chain α-keto acid decarboxylase, also refered to as E1 subunit (EC 1.2.4.4). This subunit is itself composed of two types of subunits: E1α and E1β; (ii) a dihydrolipoyl transacylase, E2 (EC 2.3.1.168), which was shown to form a 24-mer core with octagonal symmetry [PMID 10933498]; and (iii) a dihydrolipoyl dehydrogenase E3 (EC 1.8.1.4).
